MapMan bin: RNA processing > RNA modification > tRNA methylation > TRM7-TRM732/TRM734 tRNA cytidine/guanosine-methyltransferase complex > component TRM734
Species: Cucumis sativus L.
Database: MapMan bin assignment (PLAZA 5.0)
Identifier: 16.5.7.2.3
Parent bin: RNA processing > RNA modification > tRNA methylation > TRM7-TRM732/TRM734 tRNA cytidine/guanosine-methyltransferase complex

Genes assigned to this bin (1):
- CsaV3_3G031590
